A KEGG organism pathway
Organism: Hymenobacter qilianensis (Prokaryotes > Bacteria > Bacteroidota > Hymenobacter)
Genes are placed on KEGG's reference pathway by orthology. The organism may not use every step.

## Genes
- H9L05_16470: glycoside hydrolase family 2 protein [K01190; EC 3.2.1.23]
- H9L05_12305: family 20 glycosylhydrolase [K12373; EC 3.2.1.52]

The pathway described above: Other glycan degradation - Hymenobacter qilianensis
KEGG pathway hqi00511
Class: Metabolism > Glycan biosynthesis and metabolism
